Protein export - Streptomyces tsukubensis
KEGG pathway stsu03060
Organism: Streptomyces tsukubensis (Prokaryotes > Bacteria > Actinomycetota > Streptomyces)
Projected from a reference pathway through KEGG orthologs, so not all of it need apply to this organism.
Only part of this genome's gene assignments is listed here.
Class: Genetic Information Processing > Folding, sorting and degradation

[Genes]
- ffs (B7R87_15225): signal recognition particle 4.5S RNA [K01983]
- B7R87_20145: preprotein translocase subunit SecE [K03073]
